Aryl hydrocarbon receptor response to main mediators PAH and TCDD
Sus scrofa pathway, WikiPathways WP2586
This pathway was inferred from Homo sapiens pathway WP2586.gpml (WP2586_r142469) with a 95.0% conversion rate.
Classified as: regulatory pathway

The Aryl Hydrocarbon receptor (AhR) is ligand activated transcription factor that regulates wide spectrum of gene expression. The main mediator of AhR is 2,3,7,8-Tetrachlorodibenzo-p-dioxin (TCDD) or polycyclic aromatic hydrocarbons which are widespread environmental pollutant causing a variety of severe health effects, e.g. immunosuppression, carcinogenesis and hepatotoxicity. 

AhR is a member of basic helix-loop-helix-Per-Arnt-Sim (bHLH-PAS) superfamily of transcription factors. In the absence of ligand, the AhR can be found in the cytosol, bound to a dimer of the heat shock protein of 90 kDa (Hsp90) and the immunophilin-like protein, AIP (also known as XAP2 and ARA9). Upon ligand binding, the AHR translocates to the nucleus and binds with ARNT. The AHR/ARNT heterodimer binds to xenobiotic response elements and regulates a diverse set of genes.

Proteins on this pathway have targeted assays available via the CPTAC Assay Portal.

Interactions (the order is not curated; it follows the arrows of the diagram):
1. TCDD binds AHR
2. PAH binds AHR
3. AIP leads to ESR1 (dashed line)
4. AIP leads to RET (dashed line; PMID 19366855)
5. AIP leads to EBNA-3 (dashed line; PMID 10777214)
6. AIP leads to PLAGL1 [nucleus] (dashed line)
7. ESR1 inhibits NRIP1:NF1:NCOA7:NCOR2:EP300 complex
8. ESR1 inhibits (ARNT {L}, AHR) (PMID 15837795)
9. NRIP1:NF1:NCOA7:NCOR2:EP300 complex leads to (ARNT {L}, AHR)
10. (ARNT {L}, AHR) -- CDKN1B [nucleus]
11. (ARNT {L}, AHR) -- CDKN1A [nucleus]
12. (ARNT {L}, AHR) -> CYP1B1 [nucleus] (transcription/translation) (dashed line)
13. (ARNT {L}, AHR) -> CYP1A2 [nucleus] (transcription/translation) (dashed line)
14. (ARNT {L}, AHR) -> CYP1A1 [nucleus] (transcription/translation) (dashed line)
15. (ARNT {L}, AHR) -> XRE [nucleus] (transcription/translation) (dashed line)
16. CDKN1B [nucleus] inhibits CDK2 [nucleus] (dashed line; PMID 9488039, 10074425)
17. CDK2 [nucleus] leads to RB1 [nucleus] (dashed line)
18. RB1 [nucleus] inhibits E2F1 [nucleus] (dashed line)
19. E2F1 [nucleus] leads to [Cell cycle inhibition] [nucleus] (dashed line)
20. CDKN1A [nucleus] inhibits CDK2 [nucleus] (dashed line; PMID 14597617)
21. CYP1B1 [nucleus] leads to [Modulation of estrogen receptor signaling] [nucleus] (dashed line)
22. CYP1B1 [nucleus] leads to [Estrogen metabolism] [nucleus] (dashed line)
23. CYP1A2 [nucleus] -- CYP1B1 [nucleus]
24. CYP1A2 [nucleus] leads to [Modulation of estrogen receptor signaling] [nucleus] (dashed line)
25. CYP1A2 [nucleus] leads to [Estrogen metabolism] [nucleus] (dashed line)
26. CYP1A1 [nucleus] leads to AHRR (dashed line)
27. CYP1A1 [nucleus] -- CYP1A2 [nucleus]
28. CYP1A1 [nucleus] leads to [Modulation of estrogen receptor signaling] [nucleus] (dashed line)
29. CYP1A1 [nucleus] leads to [Estrogen metabolism] [nucleus] (dashed line)
30. AHRR leads to (ARNT {L}, AHR)
31. AHR leads to STAT1 (dashed line)
32. [EGFR pathway] <-> (NRAS, HRAS, KRAS) (dashed line)
33. [EGFR pathway] leads to TNF (dashed line)
34. (NRAS, HRAS, KRAS) is converted to RAF1 {P}
35. RAF1 {P} leads to MAP2K1 {P}
36. MAP2K1 {P} leads to MAPK1
37. MAPK1 -> PTGS2 [nucleus] (transcription/translation) (PMID 19203995)
38. PTGS2 [nucleus] modifies [Cell survival] [nucleus]
39. TNF leads to RELA:NFKB1:EP300:PSRC1 complex (dashed line)
40. TNF is converted to RELA:NFKB1 complex
41. TNF -> CYP1B1 [nucleus] (transcription/translation) (dashed line; PMID 18336843)
42. RELA:NFKB1:EP300:PSRC1 complex leads to MYC [nucleus] (dashed line)
43. RELA:NFKB1:EP300:PSRC1 complex inhibits CYP1A2 [nucleus] (PMID 7557864)
44. RELA:NFKB1:EP300:PSRC1 complex inhibits CYP1A1 [nucleus] (PMID 11470802)
45. RELA:NFKB1:EP300:PSRC1 complex leads to DRE region [nucleus] (dashed line; PMID 16940415)
46. MYC [nucleus] leads to [Proliferation and tumorigenesis] [nucleus] (dashed line)
47. DRE region [nucleus] leads to [FAS / FAS-L (Apoptosis)] [nucleus] (dashed line; PMID 16940415)
48. NRIP1 -- (ARNT {L}, AHR)
49. RB1 -- (ARNT {L}, AHR) (PMID 9712901)
50. NCOA7 leads to (ARNT {L}, AHR)
51. NEDD8 -- (ARNT {L}, AHR)
52. TCDD -- (ARNT {L}, AHR)
53. EP300:PSRC1 complex is converted to RELA:NFKB1 complex
54. EP300:PSRC1 complex leads to (ARNT {L}, AHR)
55. KLF6 [nucleus] leads to (ARNT {L}, AHR) (dashed line; PMID 23512538)
56. 2xAIP:AHR:2xHSP90AA1 complex leads to HSP90AA1:CDC37:SRC {P} complex (PMID 9380030, 8937476)
57. 2xAIP:AHR:2xHSP90AA1 complex -- ESR1
58. 2xAIP:AHR:2xHSP90AA1 complex leads to VEGFA (dashed line)
59. 2xAIP:AHR:2xHSP90AA1 complex leads to NFE2L2 RNA (PMID 20395535, 15790560)
60. 2xAIP:AHR:2xHSP90AA1 complex leads to (ARNT {L}, AHR) (dashed line)
61. 2xAIP:AHR:2xHSP90AA1 complex -> CCL1 [nucleus] (transcription/translation) (dashed line)
62. HSP90AA1:CDC37:SRC {P} complex leads to EGFR {P} (PMID 17934341, 6095293, 10075741)
63. EGFR {P} leads to NRAS
64. VEGFA leads to [Angiogenesis] (dashed line)
65. NFE2L2 RNA leads to (ARNT {L}, AHR) (PMID 17709388)
66. NFE2L2 RNA leads to NQO1:HPGDS:GCLC complex (dashed line)
67. NFE2L2 RNA inhibits CYP1A1:CD36 (LOC100511343):LPL:NFE2L2:FGF21 complex (dashed line)
68. NFE2L2 RNA leads to [Detoxification and metabolism of xenobiotics] [nucleus] (dashed line)
69. NQO1:HPGDS:GCLC complex inhibits [Oxidative stress] [nucleus]
70. [Detoxification and metabolism of xenobiotics] [nucleus] leads to [Cell survival] [nucleus] (dashed line)

Also drawn, without a connecting line: TCDD; PAH; Calcium channel

Genes and proteins (46): KLF6, VEGFA, CCL1, NQO1, CDKN1B, HSP90AA1, ESR1, ARNT, AIP, CYP1A1, EGFR, EP300, RB1, PLAGL1, RET, NFE2L2, AHR, MYC, TNF, CDC37, SRC, RAF1, MAP2K1, MAPK1, PTGS2, PSRC1, RELA, NFKB1, NCOA7, NRIP1, LOC100511343, LPL, FGF21, HPGDS, GCLC, NF1, NCOR2, CYP1A2, CYP1B1, CDKN1A, CDK2, E2F1, AHRR, NRAS, HRAS, KRAS

Metabolites: TCDD (CHEBI:28119), PAH (CHEBI:33848)

Linked pathways: Proliferation and tumorigenesis; EGFR pathway; Angiogenesis; Oxidative stress; Estrogen metabolism; Cell cycle inhibition; Detoxification and metabolism of xenobiotics; Cell survival; FAS / FAS-L (Apoptosis); Modulation of estrogen receptor signaling
Diagram labels: Activation; Protein; Nucleus
Notes on components:
- CCL1: PMID: 16679317 PAHs induce expression of the chemokine CCL1 in an AhR- and calcium-dependent manner.
- ESR1: Estrogen Receptor
- XRE: xenobiotic responsive element
- NCOA7: Official Symbol= NCOA7
- LPL: lipoprotein lipase
Literature for components:
- KLF6: PMID 23512538
- VEGFA: PMID 19617630
- CCL1: PMID 16679317
- CDKN1B: PMID 10398686
- ESR1: PMID 10620335, 19574409
- ARNT {L}: PMID 22903824, 8396713, 9704006
- TCDD: PMID 19474220, 12727795, 956169
- Calcium channel: PMID 18089838
- CYP1A1: PMID 1844873
- EGFR {P}: PMID 9504046, 6095293, 3266253
- PAH: PMID 11097088, 12223212
- RB1: PMID 11259609, 9712901
- EBNA-3: PMID 10777214
- PLAGL1: PMID 22659247
- RET: PMID 19366855
- AIP: PMID 15322122, 10224120
- AHR: PMID 22903824
- HSP90AA1: PMID 21856752, 19158084
- HSP90AA1: PMID 2843537
- MYC: PMID 11114727
- TNF: PMID 17934341
- SRC {P}: PMID 9380030
- PTGS2: PMID 19203995
- EP300: PMID 19255421
- LPL: PMID 18827440
- NCOA7: PMID 10395741
- CYP1A2: PMID 8120057
- CYP1B1: PMID 11502724, 8910454
- HSP90AA1: PMID 15322122
References:
- Xu S et al. (2010) Aryl hydrocarbon receptor and NF-E2-related factor 2 are key regulators of human MRP4 expression. Am J Physiol Gastrointest Liver Physiol. PMID 20395535
- Chang KY et al. (2009) Epidermal growth factor-activated aryl hydrocarbon receptor nuclear translocator/HIF-1{beta} signal pathway up-regulates cyclooxygenase-2 gene expression associated with squamous cell carcinoma. J Biol Chem. PMID 19203995
- Shimada T et al. (2001) Metabolic activation of polycyclic aromatic hydrocarbons and other procarcinogens by cytochromes P450 1A1 and P450 1B1 allelic variants and other human cytochromes P450 in Salmonella typhimurium NM2009. Drug Metab Dispos. PMID 11502724
- Shin S et al. (2007) NRF2 modulates aryl hydrocarbon receptor signaling: influence on adipogenesis. Mol Cell Biol. PMID 17709388
- Kim DW et al. (2000) The RelA NF-kappaB subunit and the aryl hydrocarbon receptor (AhR) cooperate to transactivate the c-myc promoter in mammary cells. Oncogene. PMID 11114727
- Sutter CH et al. (2009) EGF receptor signaling blocks aryl hydrocarbon receptor-mediated transcription and cell differentiation in human epidermal keratinocytes. Proc Natl Acad Sci U S A. PMID 19255421
- Miao W et al. (2005) Transcriptional regulation of NF-E2 p45-related factor (NRF2) expression by the aryl hydrocarbon receptor-xenobiotic response element signaling pathway: direct cross-talk between phase I and II drug-metabolizing enzymes. J Biol Chem. PMID 15790560
- Gottifredi V et al. (2004) Decreased p21 levels are required for efficient restart of DNA synthesis after S phase block. J Biol Chem. PMID 14597617
- Minami K et al. (2008) Regulation of insulin-like growth factor binding protein-1 and lipoprotein lipase by the aryl hydrocarbon receptor. J Toxicol Sci. PMID 18827440
- Ahmed S et al. (2009) Dioxin increases the interaction between aryl hydrocarbon receptor and estrogen receptor alpha at human promoters. Toxicol Sci. PMID 19574409
- Kashuba E et al. (2000) Epstein-Barr virus encoded nuclear protein EBNA-3 binds XAP-2, a protein associated with Hepatitis B virus X antigen. Oncogene. PMID 10777214
- Tang YM et al. (1996) Isolation and characterization of the human cytochrome P450 CYP1B1 gene. J Biol Chem. PMID 8910454
- Madhukar BV et al. (1984) Effects of in vivo-administered 2,3,7,8-tetrachlorodibenzo-p-dioxin on receptor binding of epidermal growth factor in the hepatic plasma membrane of rat, guinea pig, mouse, and hamster. Proc Natl Acad Sci U S A. PMID 6095293
- Bell DR et al. (2000) Binding of aryl hydrocarbon receptor (AhR) to AhR-interacting protein. The role of hsp90. J Biol Chem. PMID 10961990
- Vargiolu M et al. (2009) The tyrosine kinase receptor RET interacts in vivo with aryl hydrocarbon receptor-interacting protein to alter survivin availability. J Clin Endocrinol Metab. PMID 19366855
- Soshilov A et al. (2011) Ligand displaces heat shock protein 90 from overlapping binding sites within the aryl hydrocarbon receptor ligand-binding domain. J Biol Chem. PMID 21856752
- Kwon TK et al. (1998) Identification of cdk2 binding sites on the p27Kip1 cyclin-dependent kinase inhibitor. Oncogene. PMID 9488039
- Madhukar BV et al. (1988) 2,3,7,8-Tetrachlorodibenzo-p-dioxin causes an increase in protein kinases associated with epidermal growth factor receptor in the hepatic plasma membrane. J Biochem Toxicol. PMID 3266253
- Chahal HS et al. (2012) Somatostatin analogs modulate AIP in somatotroph adenomas: the role of the ZAC1 pathway. J Clin Endocrinol Metab. PMID 22659247
- Lu H et al. (2011) Nrf2 protects against 2,3,7,8-tetrachlorodibenzo-p-dioxin (TCDD)-induced oxidative injury and steatohepatitis. Toxicol Appl Pharmacol. PMID 21846477
- Riese DJ 2nd et al. (1998) Specificity within the EGF family/ErbB receptor family signaling network. Bioessays. PMID 9504046
- Wilson SR et al. (2013) The tumor suppressor Kruppel-like factor 6 is a novel aryl hydrocarbon receptor DNA binding partner. J Pharmacol Exp Ther. PMID 23512538
- Coats S et al. (1999) A new pathway for mitogen-dependent cdk2 regulation uncovered in p27(Kip1)-deficient cells. Curr Biol. PMID 10074425
- Hollingshead BD et al. (2004) The aryl hydrocarbon (Ah) receptor transcriptional regulator hepatitis B virus X-associated protein 2 antagonizes p23 binding to Ah receptor-Hsp90 complexes and is dispensable for receptor function. J Biol Chem. PMID 15322122
- Perdew GH (1988) Association of the Ah receptor with the 90-kDa heat shock protein. J Biol Chem. PMID 2843537
- Singh NP et al. (2007) Role of dioxin response element and nuclear factor-kappaB motifs in 2,3,7,8-tetrachlorodibenzo-p-dioxin-mediated regulation of Fas and Fas ligand expression. Mol Pharmacol. PMID 16940415
- Trombino AF et al. (2000) Expression of the aryl hydrocarbon receptor/transcription factor (AhR) and AhR-regulated CYP1 gene transcripts in a rat model of mammary tumorigenesis. Breast Cancer Res Treat. PMID 11097088
- Poland A et al. (1976) Stereospecific, high affinity binding of 2,3,7,8-tetrachlorodibenzo-p-dioxin by hepatic cytosol. Evidence that the binding species is receptor for induction of aryl hydrocarbon hydroxylase. J Biol Chem. PMID 956169
- Ge NL et al. (1998) A direct interaction between the aryl hydrocarbon receptor and retinoblastoma protein. Linking dioxin signaling to the cell cycle. J Biol Chem. PMID 9712901
- Takahata S et al. (1998) Transcriptionally active heterodimer formation of an Arnt-like PAS protein, Arnt3, with HIF-1a, HLF, and clock. Biochem Biophys Res Commun. PMID 9704006
- Klinge CM et al. (2000) The aryl hydrocarbon receptor interacts with estrogen receptor alpha and orphan receptors COUP-TFI and ERRalpha1. Arch Biochem Biophys. PMID 10620335
- Umannovأ، L et al. (2008) Tumor necrosis factor-alpha potentiates genotoxic effects of benzo[a]pyrene in rat liver epithelial cells through upregulation of cytochrome P450 1B1 expression. Mutat Res. PMID 18336843
- Probst MR et al. (1993) Role of the aryl hydrocarbon receptor nuclear translocator protein in aryl hydrocarbon (dioxin) receptor action. Mol Pharmacol. PMID 8396713
- Roman AC et al. (2009) Dioxin receptor deficiency impairs angiogenesis by a mechanism involving VEGF-A depletion in the endothelium and transforming growth factor-beta overexpression in the stroma. J Biol Chem. PMID 19617630
- Yeager RL et al. (2009) Introducing the "TCDD-inducible AhR-Nrf2 gene battery". Toxicol Sci. PMID 19474220
- Nguyen TA et al. (1999) Interactions of nuclear receptor coactivator/corepressor proteins with the aryl hydrocarbon receptor complex. Arch Biochem Biophys. PMID 10395741
- Beischlag TV et al. (2005) ER alpha-AHR-ARNT protein-protein interactions mediate estradiol-dependent transrepression of dioxin-inducible gene transcription. J Biol Chem. PMID 15837795
- Billiard SM et al. (2002) Binding of polycyclic aromatic hydrocarbons (PAHs) to teleost aryl hydrocarbon receptors (AHRs). Comp Biochem Physiol B Biochem Mol Biol. PMID 12223212
- Park S et al. (2007) Rapid activation of c-Src kinase by dioxin is mediated by the Cdc37-HSP90 complex as part of Ah receptor signaling in MCF10A cells. Biochemistry. PMID 17223712
- Nebert DW et al. (1991) Human AH locus polymorphism and cancer: inducibility of CYP1A1 and other genes by combustion products and dioxin. Pharmacogenetics. PMID 1844873
- Quattrochi LC et al. (1994) The human CYP1A2 gene and induction by 3-methylcholanthrene. A region of DNA that supports AH-receptor binding and promoter-specific induction. J Biol Chem. PMID 8120057
- Kekatpure VD et al. (2009) HDAC6 modulates Hsp90 chaperone activity and regulates activation of aryl hydrocarbon receptor signaling. J Biol Chem. PMID 19158084
- Monteiro P et al. (2008) Dioxin-mediated up-regulation of aryl hydrocarbon receptor target genes is dependent on the calcium/calmodulin/CaMKIalpha pathway. Mol Pharmacol. PMID 18089838
- Enan E et al. (1996) Identification of c-Src as the integral component of the cytosolic Ah receptor complex, transducing the signal of 2,3,7,8-tetrachlorodibenzo-p-dioxin (TCDD) through the protein phosphorylation pathway. Biochem Pharmacol. PMID 8937476
- Lo R et al. (2012) High-resolution genome-wide mapping of AHR and ARNT binding sites by ChIP-Seq. Toxicol Sci. PMID 22903824
- Elferink CJ et al. (2001) Maximal aryl hydrocarbon receptor activity depends on an interaction with the retinoblastoma protein. Mol Pharmacol. PMID 11259609
- Kazlauskas A et al. (1999) Evidence that the co-chaperone p23 regulates ligand responsiveness of the dioxin (Aryl hydrocarbon) receptor. J Biol Chem. PMID 10224120
- Biscardi JS et al. (1999) c-Src-mediated phosphorylation of the epidermal growth factor receptor on Tyr845 and Tyr1101 is associated with modulation of receptor function. J Biol Chem. PMID 10075741
- Ke S et al. (2001) Mechanism of suppression of cytochrome P-450 1A1 expression by tumor necrosis factor-alpha and lipopolysaccharide. J Biol Chem. PMID 11470802
- Kimura A et al. (2008) Aryl hydrocarbon receptor regulates Stat1 activation and participates in the development of Th17 cells. Proc Natl Acad Sci U S A. PMID 18607004
- N'Diaye M et al. (2006) Aryl hydrocarbon receptor- and calcium-dependent induction of the chemokine CCL1 by the environmental contaminant benzo[a]pyrene. J Biol Chem. PMID 16679317
- Blankenship A et al. (1997) 2,3,7,8-Tetrachlorodibenzo-p-dioxin-induced activation of a protein tyrosine kinase, pp60src, in murine hepatic cytosol using a cell-free system. Mol Pharmacol. PMID 9380030
- Kolluri SK et al. (1999) p27(Kip1) induction and inhibition of proliferation by the intracellular Ah receptor in developing thymus and hepatoma cells. Genes Dev. PMID 10398686
- Landi MT et al. (2003) TCDD-mediated alterations in the AhR-dependent pathway in Seveso, Italy, 20 years after the accident. Carcinogenesis. PMID 12727795
- Mayati A et al. (2012) Induction of intracellular calcium concentration by environmental benzo(a)pyrene involves a خ²2-adrenergic receptor/adenylyl cyclase/Epac-1/inositol 1,4,5-trisphosphate pathway in endothelial cells. J Biol Chem. PMID 22167199
- Muntanأ©-Relat J et al. (1995) Differential effects of cytokines on the inducible expression of CYP1A1, CYP1A2, and CYP3A4 in human hepatocytes in primary culture. Hepatology. PMID 7557864
- Cheon H et al. (2007) Signaling pathway for 2,3,7,8-tetrachlorodibenzo-p-dioxin-induced TNF-alpha production in differentiated THP-1 human macrophages. Exp Mol Med. PMID 17934341